Carbohydrate-active enzymes of one genome, by CAZy family (locus or protein name [GenBank protein]).
Glycoside Hydrolases (GH) in 28 proteins; GlycosylTransferases (GT) in 58 proteins; Carbohydrate Esterases (CE) in 5 proteins; Carbohydrate-Binding Modules (CBM) in 5 proteins

GH1 (1): E2974_03780 [XQZ40052.1]
GH3 (1): E2974_21185 (NagZ) [XQZ43153.1]
GH13 (3): E2974_13095 (TreZ) [XQZ41709.1]; E2974_12300 [XQZ41585.1]; E2974_13090 (TreY) [XQZ41708.1]
GH15 (1): E2974_01140 [XQZ39550.1]
GH23 (5): E2974_04920 [XQZ40261.1]; E2974_18410 [XQZ42660.1]; E2974_12075 [XQZ41544.1]; E2974_06840 [XQZ40599.1]; E2974_05725 [XQZ40401.1]
GH24 (1): E2974_19810 [XQZ43485.1]
GH25 (1): E2974_05165 [XQZ40302.1]
GH33 (1): E2974_14970 [XQZ42049.1]
GH94 (1): E2974_04015 [XQZ40091.1]
GH103 (2): E2974_11050 [XQZ41352.1]; E2974_01200 [XQZ39561.1]
GH108 (1): E2974_17880 [XQZ42565.1]
GH186 (2): E2974_01095 [XQZ39542.1]; E2974_19540 [XQZ42859.1]
GHnc (4): E2974_08350 [XQZ40868.1]; E2974_13400 [XQZ43415.1]; E2974_20715 [XQZ43068.1]; E2974_21985 [XQZ43283.1]
GT1 (1): E2974_03440 [XQZ39991.1]
GT2 (11): E2974_10900 [XQZ41325.1]; E2974_06665 [XQZ40565.1]; E2974_06660 [XQZ40564.1]; E2974_19535 (MdoH) [XQZ42858.1]; E2974_14245 [XQZ41921.1]; E2974_06700 [XQZ40572.1]; E2974_13195 [XQZ41728.1]; E2974_06580 [XQZ40552.1]; E2974_15280 [XQZ42103.1]; E2974_02740 [XQZ39851.1]; E2974_14240 [XQZ41920.1]
GT2+GT4 (2): E2974_02395 [XQZ39785.1]; E2974_03340 [XQZ39973.1]
GT4 (14): E2974_16215 [XQZ42265.1]; E2974_03855 [XQZ40064.1]; E2974_04805 [XQZ40240.1]; E2974_02585 [XQZ39823.1]; E2974_09385 [XQZ41064.1]; E2974_08240 (GlF) (fragment) [XQZ43356.1]; E2974_16445 [XQZ42306.1]; E2974_02380 [XQZ39782.1]; E2974_06685 [XQZ40569.1]; E2974_10915 [XQZ41328.1]; E2974_02590 [XQZ39824.1]; E2974_03200 [XQZ39948.1]; E2974_04460 [XQZ40199.1]; E2974_03190 [XQZ39946.1]
GT4+GH1 (1): E2974_08250 [XQZ40848.1]
GT5 (1): E2974_12285 (GlgA) [XQZ41582.1]
GT8 (3): E2974_09220 [XQZ41031.1]; E2974_14880 [XQZ42031.1]; E2974_14140 [XQZ41901.1]
GT14 (2): E2974_21115 [XQZ43141.1]; E2974_10925 [XQZ43388.1]
GT19 (1): E2974_11665 (LpxB) [XQZ41465.1]
GT20 (1): E2974_01145 [XQZ39551.1]
GT26 (1): E2974_06715 [XQZ40575.1]
GT28 (1): E2974_20340 [XQZ42996.1]
GT30 (2): E2974_06450 [XQZ43329.1]; E2974_10535 [XQZ41257.1]
GT35 (1): E2974_12275 [XQZ41580.1]
GT51 (4): E2974_06355 [XQZ40517.1]; E2974_05975 (PbpC) [XQZ40450.1]; E2974_10975 (MtgA) [XQZ41339.1]; E2974_19270 [XQZ42810.1]
GT103 (1): E2974_02785 [XQZ39859.1]
GT107+GT107 (1): E2974_19435 [XQZ42840.1]
GT119 (2): E2974_19095 (RodA) [XQZ42781.1]; E2974_20345 [XQZ42997.1]
GTnc (6): E2974_10920 [XQZ41329.1]; E2974_14235 [XQZ41919.1]; E2974_09380 [XQZ41063.1]; E2974_08235 [XQZ40847.1]; E2974_12135 [XQZ41554.1]; E2974_06720 [XQZ40576.1]
CE2 (1): E2974_16810 [XQZ43450.1]
CE4 (2): E2974_00425 [XQZ39415.1]; E2974_16670 (PuuE) [XQZ42340.1]
CE9 (1): E2974_01210 [XQZ39563.1]
CE11 (1): E2974_20300 [XQZ42988.1]
CBM48+GH13 (3): E2974_02365 (GlgX) [XQZ39780.1]; E2974_12280 (GlgX) [XQZ41581.1]; E2974_12295 (GlgB) [XQZ41584.1]
CBM50 (1): E2974_06205 (LysM) [XQZ40489.1]
CBM50+CBM50 (1): E2974_08515 [XQZ40899.1]

The entry described above is Paracoccus yeei CCUG 54214.